Selenocysteinyl-tRNA(Sec) biosynthesis in Limosilactobacillus mucosae LM1

Class: Aminoacyl-tRNA biosynthesis. Proteins placed by automatic annotation (unreviewed entries).

Sub-pathway: L-seryl-tRNA(Sec) from L-serine and tRNA(Sec)
Step 1 of 1: serine--tRNA ligase (EC 6.1.1.11). Genes: serS (LBLM1_10540, A0A0D4CML1)
  tRNA(Sec) + L-serine + ATP = L-seryl-tRNA(Sec) + AMP + diphosphate + H(+) [RHEA:42580]
  tRNA(Ser) + L-serine + ATP = L-seryl-tRNA(Ser) + AMP + diphosphate + H(+) [RHEA:12292]
